Translation factors in Eikenella corrodens KCOM 3110

Genome GCF_003990355.1 (Betaproteobacteria); 11 of 21 orthologous groups present.

- TufA, Translation elongation factor EF-Tu, a GTPase (COG0050): ELB75_RS02195 (WP_003825050.1, 394 aa)
- Pth, Peptidyl-tRNA hydrolase (COG0193; EC 3.1.1.29): ELB75_RS03450 (WP_003823982.1, 190 aa)
  an N-acyl-L-alpha-aminoacyl-tRNA + H2O = an N-acyl-L-amino acid + a tRNA + H(+)
- PrfA, Protein chain release factor RF1 (COG0216): ELB75_RS07430 (WP_126983379.1, 358 aa)
- Efp, Translation elongation factor P (EF-P)/translation initiation factor 5A (eIF-5A) (COG0231): ELB75_RS09285 (WP_003823135.1, 186 aa)
- Tsf, Translation elongation factor EF-Ts (COG0264): ELB75_RS08935 (WP_126983621.1, 284 aa)
- InfC, Translation initiation factor IF-3 (COG0290): ELB75_RS03300 (WP_241236101.1, 185 aa)
- InfA, Translation initiation factor IF-1 (COG0361): ELB75_RS02685 (WP_049259017.1, 72 aa)
- FusA, Translation elongation factor EF-G, a GTPase (COG0480): ELB75_RS02190 (WP_064090309.1, 701 aa)
- InfB, Translation initiation factor IF-2, a GTPase (COG0532): ELB75_RS06165 (WP_126983172.1, 919 aa)
- PrfB, Protein chain release factor PrfB (COG1186): ELB75_RS01825 (WP_126982494.1, 367 aa), ELB75_RS10465 (WP_126983855.1, 204 aa)
- PrfC, Peptide chain release factor RF-3 (COG4108): ELB75_RS09525 (WP_126983712.1, 531 aa)
Not found in this genome: SUI1 (COG0023), SUI2 (COG1093), GCD2 (COG1184), eRF1 (COG1503), GCD7 (COG1601), TIF6 (COG1976), EFB1 (COG2092), SelB (COG3276), TEF1 (COG5256), GCD11 (COG5257)
